Pathway: Aminoacyl-tRNA biosynthesis - Poecilia mexicana (shortfin molly)
KEGG pathway pmei00970
Organism: Poecilia mexicana (shortfin molly) (Eukaryotes > Animals > Fishes > other Teleostei)
Genes are placed on KEGG's reference pathway by orthology. The organism may not use every step.
Class: Genetic Information Processing > Translation

[Reactions]
L-Tyrosine => L-Tyrosyl-tRNA(Tyr). ATP + L-Tyrosine + tRNA(Tyr) <=> AMP + Diphosphate + L-Tyrosyl-tRNA(Tyr) (R02918, EC 6.1.1.1). Catalysed by tyrosyl-tRNA synthetase: yars2 (106917130), yars1 (106933001).
L-Alanine => L-Alanyl-tRNA. ATP + L-Alanine + tRNA(Ala) <=> AMP + Diphosphate + L-Alanyl-tRNA (R03038, EC 6.1.1.7). Catalysed by alanyl-tRNA synthetase: aars1 (106923914), aars2 (106931774).
L-Arginine => L-Arginyl-tRNA(Arg). ATP + L-Arginine + tRNA(Arg) <=> AMP + Diphosphate + L-Arginyl-tRNA(Arg) (R03646, EC 6.1.1.19). Catalysed by arginyl-tRNA synthetase: rars2 (106911181), rars1 (106933798).
L-Asparagine => L-Asparaginyl-tRNA(Asn). ATP + L-Asparagine + tRNA(Asn) <=> AMP + Diphosphate + L-Asparaginyl-tRNA(Asn) (R03648, EC 6.1.1.22). Catalysed by asparaginyl-tRNA synthetase: nars1 (106907295), nars2 (106914214).
L-Asparaginyl-tRNA(Asn) => L-Aspartyl-tRNA(Asn). L-Asparaginyl-tRNA(Asn) + L-Glutamate + Orthophosphate + ADP <=> L-Aspartyl-tRNA(Asn) + L-Glutamine + ATP + H2O (R04212, EC 6.3.5.6). Catalysed by aspartyl-tRNA(Asn)/glutamyl-tRNA(Gln) amidotransferase subunit A: qrsl1 (106929102); aspartyl-tRNA(Asn)/glutamyl-tRNA(Gln) amidotransferase subunit B: gatb (106932186); aspartyl-tRNA(Asn)/glutamyl-tRNA(Gln) amidotransferase subunit C: gatc (106918261).
L-Cysteine => L-Cysteinyl-tRNA(Cys). ATP + L-Cysteine + tRNA(Cys) <=> AMP + Diphosphate + L-Cysteinyl-tRNA(Cys) (R03650, EC 6.1.1.16). Catalysed by cysteinyl-tRNA synthetase: cars1 (106903947), cars2 (106932271).
L-Glutamine => Glutaminyl-tRNA. ATP + L-Glutamine + tRNA(Gln) <=> AMP + Diphosphate + Glutaminyl-tRNA (R03652, EC 6.1.1.18). Catalysed by glutaminyl-tRNA synthetase: qars1 (106932083).
Glutaminyl-tRNA => L-Glutamyl-tRNA(Gln). Glutaminyl-tRNA + L-Glutamate + Orthophosphate + ADP <=> L-Glutamyl-tRNA(Gln) + L-Glutamine + ATP + H2O (R03905, EC 6.3.5.7). Catalysed by aspartyl-tRNA(Asn)/glutamyl-tRNA(Gln) amidotransferase subunit A: qrsl1; aspartyl-tRNA(Asn)/glutamyl-tRNA(Gln) amidotransferase subunit B: gatb; aspartyl-tRNA(Asn)/glutamyl-tRNA(Gln) amidotransferase subunit C: gatc.
Glycine => Glycyl-tRNA(Gly). ATP + Glycine + tRNA(Gly) <=> AMP + Diphosphate + Glycyl-tRNA(Gly) (R03654, EC 6.1.1.14). Catalysed by glycyl-tRNA synthetase: gars1 (106905239).
L-Histidine => L-Histidyl-tRNA(His). ATP + L-Histidine + tRNA(His) <=> AMP + Diphosphate + L-Histidyl-tRNA(His) (R03655, EC 6.1.1.21). Catalysed by histidyl-tRNA synthetase: hars (106910879).
L-Isoleucine => L-Isoleucyl-tRNA(Ile). ATP + L-Isoleucine + tRNA(Ile) <=> AMP + Diphosphate + L-Isoleucyl-tRNA(Ile) (R03656, EC 6.1.1.5). Catalysed by isoleucyl-tRNA synthetase: iars1 (106908854), iars2 (106929106).
L-Leucine => L-Leucyl-tRNA. ATP + L-Leucine + tRNA(Leu) <=> AMP + Diphosphate + L-Leucyl-tRNA (R03657, EC 6.1.1.4). Catalysed by leucyl-tRNA synthetase: lars2 (106923112), lars1b (106932442).
L-Lysine => L-Lysyl-tRNA. ATP + L-Lysine + tRNA(Lys) <=> AMP + Diphosphate + L-Lysyl-tRNA (R03658, EC 6.1.1.6). Catalysed by lysyl-tRNA synthetase, class II: kars1 (106918124).
L-Methionine => L-Methionyl-tRNA. ATP + L-Methionine + tRNA(Met) <=> AMP + Diphosphate + L-Methionyl-tRNA (R03659, EC 6.1.1.10). Catalysed by methionyl-tRNA synthetase: mars2 (106920037), mars1 (106928353).
L-Methionyl-tRNA + 10-Formyltetrahydrofolate <=> Tetrahydrofolate + N-Formylmethionyl-tRNA (R03940, EC 2.1.2.9). Catalysed by methionyl-tRNA formyltransferase: mtfmt (106908185).
L-Phenylalanine => L-Phenylalanyl-tRNA(Phe). ATP + L-Phenylalanine + tRNA(Phe) <=> AMP + Diphosphate + L-Phenylalanyl-tRNA(Phe) (R03660, EC 6.1.1.20). Catalysed by phenylalanyl-tRNA synthetase alpha chain: 106916015, farsa (106931914), fars2 (106934156); phenylalanyl-tRNA synthetase beta chain: farsb (106920628).
L-Proline => L-Prolyl-tRNA(Pro). ATP + L-Proline + tRNA(Pro) <=> AMP + Diphosphate + L-Prolyl-tRNA(Pro) (R03661, EC 6.1.1.15). Catalysed by prolyl-tRNA synthetase: pars2 (106913870); bifunctional glutamyl/prolyl-tRNA synthetase: 106904086, 106904088, eprs1 (106909040).
L-Serine => L-Seryl-tRNA(Ser). ATP + L-Serine + tRNA(Ser) <=> AMP + Diphosphate + L-Seryl-tRNA(Ser) (R03662, EC 6.1.1.11). Catalysed by seryl-tRNA synthetase: sars2 (106914188), sars1 (106919597).
L-Threonine => L-Threonyl-tRNA(Thr). ATP + L-Threonine + tRNA(Thr) <=> AMP + Diphosphate + L-Threonyl-tRNA(Thr) (R03663, EC 6.1.1.3). Catalysed by threonyl-tRNA synthetase: tars3 (106921578), tars1 (106925907).
L-Tryptophan => L-Tryptophanyl-tRNA(Trp). ATP + L-Tryptophan + tRNA(Trp) <=> AMP + Diphosphate + L-Tryptophanyl-tRNA(Trp) (R03664, EC 6.1.1.2). Catalysed by tryptophanyl-tRNA synthetase: wars2 (106908110), wars1 (106915679).
L-Valine => L-Valyl-tRNA(Val). ATP + L-Valine + tRNA(Val) <=> AMP + Diphosphate + L-Valyl-tRNA(Val) (R03665, EC 6.1.1.9). Catalysed by valyl-tRNA synthetase: vars1 (106917861), 106919572.
L-Aspartate => L-Aspartyl-tRNA(Asp). tRNA(Asp) + L-Aspartate + ATP <=> L-Aspartyl-tRNA(Asp) + Diphosphate + AMP (R05577, EC 6.1.1.12). Catalysed by aspartyl-tRNA synthetase: dars2 (106931414); aspartyl-tRNA synthetase: dars1 (106930910).
L-Glutamate => L-Glutamyl-tRNA(Glu). tRNA(Glu) + L-Glutamate + ATP <=> L-Glutamyl-tRNA(Glu) + Diphosphate + AMP (R05578, EC 6.1.1.17). Catalysed by glutamyl-tRNA synthetase: ears2 (106928863); bifunctional glutamyl/prolyl-tRNA synthetase: 106904086, 106904088, eprs1.
L-Serine => L-Seryl-tRNA(Sec). ATP + L-Serine + tRNA(Sec) <=> AMP + Diphosphate + L-Seryl-tRNA(Sec) (R08218, EC 6.1.1.11). Catalysed by seryl-tRNA synthetase: sars2, sars1.
L-Seryl-tRNA(Sec) => O-Phosphoseryl-tRNA(Sec). L-Seryl-tRNA(Sec) + ATP <=> O-Phosphoseryl-tRNA(Sec) + ADP (R08223, EC 2.7.1.164). Catalysed by O-phosphoseryl-tRNA(Sec) kinase: pstk (106922411).
O-Phosphoseryl-tRNA(Sec) => L-Selenocysteinyl-tRNA(Sec). O-Phosphoseryl-tRNA(Sec) + Selenophosphoric acid + H2O <=> L-Selenocysteinyl-tRNA(Sec) + 2 Orthophosphate (R08224, EC 2.9.1.2). Catalysed by O-phospho-L-seryl-tRNASec:L-selenocysteinyl-tRNA synthase: sepsecs (106929293).
